Complex: Predicted complex BMS1-DNAAF2-MEIS2-PBX2 and others
Organism: Homo sapiens
Complex Portal accession: CPX-26216

Components:
MEIS2 (Homeobox protein Meis2, UniProt O14770)
SP100 (Nuclear autoantigen Sp-100, UniProt P23497)
PBX2 (Pre-B-cell leukemia transcription factor 2, UniProt P40425)
PBX3 (Pre-B-cell leukemia transcription factor 3, UniProt P40426)
SPIDR (DNA repair-scaffolding protein, UniProt Q14159)
BMS1 (Ribosome biogenesis protein BMS1 homolog, UniProt Q14692)
SWSAP1 (ATPase SWSAP1, UniProt Q6NVH7)
RALYL (RNA-binding Raly-like protein, UniProt Q86SE5)
SPRYD4 (SPRY domain-containing protein 4, UniProt Q8WW59)
DNAAF2 (Protein kintoun, UniProt Q9NVR5)
RALY (RNA-binding protein Raly, UniProt Q9UKM9)
RCL1 (RNA 3'-terminal phosphate cyclase-like protein, UniProt Q9Y2P8)

Evidence: machine learning method evidence used in automatic assertion (ECO:0008004)